Tetrahydrofolate interconversion in Neorhodopirellula pilleata

Class: One-carbon metabolism. Proteins placed by automatic annotation (unreviewed entries).

Member: glycine hydroxymethyltransferase (EC 2.1.2.1). Genes: glyA (Pla100_46100, A0A5C5ZY46)
  (6R)-5,10-methylene-5,6,7,8-tetrahydrofolate + glycine + H2O = (6S)-5,6,7,8-tetrahydrofolate + L-serine [RHEA:15481]
Member: methylenetetrahydrofolate reductase (NADH) (EC 1.5.1.54); methylenetetrahydrofolate reductase [NAD(P)H] (EC 1.5.1.20). Genes: metF (Pla100_07210, A0A5C6AWF0)
  (6S)-5-methyl-5,6,7,8-tetrahydrofolate + NAD(+) = (6R)-5,10-methylene-5,6,7,8-tetrahydrofolate + NADH + H(+) [RHEA:19821]
Member: methylenetetrahydrofolate dehydrogenase (NADP(+)) (EC 1.5.1.5); methenyltetrahydrofolate cyclohydrolase (EC 3.5.4.9). Genes: folD (Pla100_22110, A0A5C6AHT9)
  (6R)-5,10-methylene-5,6,7,8-tetrahydrofolate + NADP(+) = (6R)-5,10-methenyltetrahydrofolate + NADPH [RHEA:22812]
  (6R)-5,10-methenyltetrahydrofolate + H2O = (6R)-10-formyltetrahydrofolate + H(+) [RHEA:23700]
